Organism: Durio zibethinus
Source: MapMan bin assignment (PLAZA 5.0)

Genes assigned to this bin (6):
Duzib205G0185, Duzib052G0688, Duzib068G0725, Duzib084G1199, Duzib248G0851, Duzib187G0417

MapMan bin: Nutrient uptake > metal homeostasis > iron > regulation > iron homeostasis regulator (POPEYE)
Identifier: 25.4.2.1.4
Parent bin: Nutrient uptake > metal homeostasis > iron > regulation
